EMBL GEMs Arcobacter anaerophilus IR 1: Methionine Metabolism
Organism: Arcobacter anaerophilus IR 1
20 reactions and 20 genes.
The model file names no subsystems; reactions are grouped by the subsystem or pathway that their identifiers have in BiGG, VMH, KEGG or MetaCyc, so a group may be only a fragment of its pathway.

reaction | equation | compartment | EC | gene rule | PMID
HSERTA: Homoserine O trans acetylase | Acetyl-CoA + L-Homoserine <-> CoA + O Acetyl L homoserine | cytosol | 2.3.1.31 | WP_044415171.1 or WP_044415173.1 or WP_044418429.1 | -
AHSERL2: O acetylhomoserine  thiol  lyase | Hydrogen sulfide + O Acetyl L homoserine -> Acetate + H+ + L-Homocysteine | cytosol | 2.5.1.49 | WP_044415173.1 or WP_044415806.1 or WP_044419308.1 | -
HCYSMT: Homocysteine S-methyltransferase | S-Adenosyl-L-methionine + L-Homocysteine -> S-Adenosyl-L-homocysteine + H+ + L-Methionine | cytosol | 2.1.1.10 | WP_044419349.1 | -
AHCYSNS: S-adenosylhomocysteine nucleosidase | S-Adenosyl-L-homocysteine + H2O -> Adenine + S-Ribosyl-L-homocysteine | cytosol | 3.2.2.9 | WP_044417843.1 or WP_044418637.1 | -
RHCCE: S-ribosylhomocysteine cleavage enzyme | S-Ribosyl-L-homocysteine -> 4,5-dihydroxy-2,3-pentanedione + L-Homocysteine | cytosol | 4.4.1.21 | WP_044416611.1 | -
DHPTDCs: 4,5-dihydroxy-2,3-pentanedione cyclization (spontaneous) | 4,5-dihydroxy-2,3-pentanedione -> H2O + 4-hydroxy-5-methyl-3(2H)-furanone | cytosol | - | none (spontaneous) | -
METS: Methionine synthase | 5-Methyltetrahydrofolate + L-Homocysteine -> H+ + L-Methionine + 5,6,7,8-Tetrahydrofolate | cytosol | 2.1.1.13 | WP_044416336.1 or WP_044418907.1 | -
METAT: Methionine adenosyltransferase | ATP + H2O + L-Methionine -> S-Adenosyl-L-methionine + Phosphate + Diphosphate | cytosol | 2.5.1.6 | WP_044416094.1 | -
METOX1s: Methionine oxidation (spontaneous) | Hydrogen peroxide + L-Methionine -> H2O + L-Methionine Sulfoxide | cytosol | - | none (spontaneous) | -
METSOXR1: L-methionine-S-oxide reductase | L-Methionine Sulfoxide + Reduced thioredoxin -> H2O + L-Methionine + Oxidized thioredoxin | cytosol | 1.8.4.14 | WP_044415058.1 or WP_084593257.1 or (WP_044415058.1 and WP_044415378.1) or (WP_044415058.1 and WP_044416697.1) or (WP_044415378.1 and WP_044418380.1) or (WP_044415378.1 and WP_084593257.1) or (WP_044416697.1 and WP_044418380.1) or (WP_044416697.1 and WP_084593257.1) or (WP_052502791.1 and WP_084593257.1) | -
METOX2s: Methionine oxidation 2 (spontaneous) | Hydrogen peroxide + L-Methionine -> H2O + L-methionine-R-sulfoxide | cytosol | - | none (spontaneous) | -
METSOXR2: L-methionine-R-sulfoxide reductase | L-methionine-R-sulfoxide + Reduced thioredoxin -> H2O + L-Methionine + Oxidized thioredoxin | cytosol | 1.8.4.14 | WP_044415058.1 or WP_084593257.1 | -
METS_1: METS | 5-Methyltetrahydrofolate + L-Homocysteine -> L-Methionine + 5,6,7,8-Tetrahydrofolate | cytosol | 2.1.1.13 | WP_044416336.1 | -
METB1: Metb1 | L-Cysteine + O Acetyl L homoserine -> Acetate + L-Cystathionine + H+ | cytosol | 2.5.1.48 | WP_044415806.1 or WP_044415808.1 | -
CYSTGL: Cystathionine g lyase | L-Cystathionine + H2O -> 2-Oxobutanoate + L-Cysteine + Ammonium | cytosol | 4.4.1.1 | WP_044415806.1 | -
SHSL1: O-succinylhomoserine lyase (L-cysteine) | L-Cysteine + O-Succinyl-L-homoserine -> L-Cystathionine + H+ + Succinate | cytosol | 2.5.1.48 | WP_044415173.1 or WP_044415806.1 | -
CYSTL: Cystathionine b-lyase | L-Cystathionine + H2O -> L-Homocysteine + Ammonium + Pyruvate | cytosol | 4.4.1.8 | WP_044415806.1 or WP_044417937.1 or WP_044419308.1 | -
HSST: Homoserine O-succinyltransferase | L-Homoserine + Succinyl-CoA -> CoA + O-Succinyl-L-homoserine | cytosol | 2.3.1.46 | - | -
SHSL2r: O-succinylhomoserine lyase (H2S) | Hydrogen sulfide + O-Succinyl-L-homoserine -> H+ + L-Homocysteine + Succinate | cytosol | 2.5.1.48 | WP_044415173.1 or WP_044415806.1 | -
SHSL4r: O succinylhomoserine lyase  elimination   reversible | H2O + O-Succinyl-L-homoserine -> 2-Oxobutanoate + H+ + Ammonium + Succinate | cytosol | 4.2.99.9 | WP_044415806.1 | -